Secondary metabolism > terpenoids
Lactuca sativa, MapMan bin assignment (PLAZA 5.0)

Identifier: 9.1
Parent bin: Secondary metabolism
Child terms with annotated genes: Secondary metabolism > terpenoids > mevalonate pathway (22); Secondary metabolism > terpenoids > methylerythritol phosphate (MEP) pathway (20); Secondary metabolism > terpenoids > isoprenyl diphosphate biosynthesis (6); Secondary metabolism > terpenoids > terpene biosynthesis (60); Secondary metabolism > terpenoids > cycloartenol biosynthesis (6); Secondary metabolism > terpenoids > carotenoid biosynthesis (27)

Secondary metabolism > terpenoids > mevalonate pathway (22):
Lsat_1_v5_gn_0_7601, Lsat_1_v5_gn_0_9341, Lsat_1_v5_gn_2_104600, Lsat_1_v5_gn_2_17540, Lsat_1_v5_gn_2_64361, Lsat_1_v5_gn_2_74261, Lsat_1_v5_gn_3_135760, Lsat_1_v5_gn_3_4300, Lsat_1_v5_gn_3_69080, Lsat_1_v5_gn_4_139401, Lsat_1_v5_gn_4_68260, Lsat_1_v5_gn_5_122201, Lsat_1_v5_gn_6_12841, Lsat_1_v5_gn_6_73200, Lsat_1_v5_gn_7_12880, Lsat_1_v5_gn_7_96441, Lsat_1_v5_gn_8_129040, Lsat_1_v5_gn_8_129061, Lsat_1_v5_gn_8_129360, Lsat_1_v5_gn_8_2340, Lsat_1_v5_gn_8_26061, Lsat_1_v5_gn_9_48281

Secondary metabolism > terpenoids > methylerythritol phosphate (MEP) pathway (20):
- Lsat_1_v5_gn_5_50541
- Lsat_1_v5_gn_5_32220
- Lsat_1_v5_gn_7_89821
- Lsat_1_v5_gn_8_5720
- Lsat_1_v5_gn_2_36221
- Lsat_1_v5_gn_2_98360
- Lsat_1_v5_gn_9_109300
- Lsat_1_v5_gn_3_63200
- Lsat_1_v5_gn_4_6280
- Lsat_1_v5_gn_2_121140
- Lsat_1_v5_gn_4_75261
- Lsat_1_v5_gn_6_84980
- Lsat_1_v5_gn_7_51781
- Lsat_1_v5_gn_5_59100
- Lsat_1_v5_gn_0_46101
- Lsat_1_v5_gn_3_8461
- Lsat_1_v5_gn_9_124861
- Lsat_1_v5_gn_0_46700
- Lsat_1_v5_gn_5_14440
- Lsat_1_v5_gn_7_89801

Secondary metabolism > terpenoids > isoprenyl diphosphate biosynthesis (6):
- Lsat_1_v5_gn_3_65220
- Lsat_1_v5_gn_3_79400
- Lsat_1_v5_gn_5_2060
- Lsat_1_v5_gn_5_30040
- Lsat_1_v5_gn_7_114941
- Lsat_1_v5_gn_7_48281

Secondary metabolism > terpenoids > terpene biosynthesis (60):
- Lsat_1_v5_gn_0_13160
- Lsat_1_v5_gn_0_28161
- Lsat_1_v5_gn_0_32480
- Lsat_1_v5_gn_0_8301
- Lsat_1_v5_gn_1_115560
- Lsat_1_v5_gn_1_121241
- Lsat_1_v5_gn_1_123421
- Lsat_1_v5_gn_1_123481
- Lsat_1_v5_gn_1_123521
- Lsat_1_v5_gn_1_125261
- Lsat_1_v5_gn_1_127360
- Lsat_1_v5_gn_1_5141
- Lsat_1_v5_gn_1_5240
- Lsat_1_v5_gn_1_74301
- Lsat_1_v5_gn_1_77381
- Lsat_1_v5_gn_1_84540
- Lsat_1_v5_gn_2_110381
- Lsat_1_v5_gn_2_29221
- Lsat_1_v5_gn_2_30320
- Lsat_1_v5_gn_2_30961
- Lsat_1_v5_gn_3_19140
- Lsat_1_v5_gn_3_23121
- Lsat_1_v5_gn_4_134000
- Lsat_1_v5_gn_4_145220
- Lsat_1_v5_gn_4_145280
- Lsat_1_v5_gn_4_145300
- Lsat_1_v5_gn_4_145381
- Lsat_1_v5_gn_4_170740
- Lsat_1_v5_gn_4_30941
- Lsat_1_v5_gn_4_58020
- Lsat_1_v5_gn_4_58141
- Lsat_1_v5_gn_4_58221
- Lsat_1_v5_gn_4_69040
- Lsat_1_v5_gn_4_74600
- Lsat_1_v5_gn_5_40321
- Lsat_1_v5_gn_5_42681
- Lsat_1_v5_gn_5_80860
- Lsat_1_v5_gn_6_21340
- Lsat_1_v5_gn_6_23080
- Lsat_1_v5_gn_6_32141
- Lsat_1_v5_gn_6_32320
- Lsat_1_v5_gn_6_33321
- Lsat_1_v5_gn_6_58961
- Lsat_1_v5_gn_6_59741
- Lsat_1_v5_gn_6_80160
- Lsat_1_v5_gn_6_80201
- Lsat_1_v5_gn_7_28400
- Lsat_1_v5_gn_7_29000
- Lsat_1_v5_gn_7_34361
- Lsat_1_v5_gn_8_116340
- Lsat_1_v5_gn_8_116421
- Lsat_1_v5_gn_8_142801
- Lsat_1_v5_gn_8_142860
- Lsat_1_v5_gn_8_143440
- Lsat_1_v5_gn_8_143701
- Lsat_1_v5_gn_8_46861
- Lsat_1_v5_gn_8_71901
- Lsat_1_v5_gn_9_20260
- Lsat_1_v5_gn_9_20320
- Lsat_1_v5_gn_9_20380

Secondary metabolism > terpenoids > cycloartenol biosynthesis (6):
- Lsat_1_v5_gn_5_110501
- Lsat_1_v5_gn_8_128660
- Lsat_1_v5_gn_2_80100
- Lsat_1_v5_gn_6_108381
- Lsat_1_v5_gn_4_67020
- Lsat_1_v5_gn_7_84200

Secondary metabolism > terpenoids > carotenoid biosynthesis (27):
Lsat_1_v5_gn_1_52661, Lsat_1_v5_gn_1_58321, Lsat_1_v5_gn_1_6181, Lsat_1_v5_gn_2_16321, Lsat_1_v5_gn_2_48240, Lsat_1_v5_gn_2_66260, Lsat_1_v5_gn_2_71880, Lsat_1_v5_gn_3_26280, Lsat_1_v5_gn_3_26320, Lsat_1_v5_gn_3_67861, Lsat_1_v5_gn_3_79761, Lsat_1_v5_gn_3_90761, Lsat_1_v5_gn_4_151180, Lsat_1_v5_gn_4_31520, Lsat_1_v5_gn_4_89381, Lsat_1_v5_gn_5_159240, Lsat_1_v5_gn_5_64880, Lsat_1_v5_gn_6_15161, Lsat_1_v5_gn_6_24381, Lsat_1_v5_gn_6_38441, Lsat_1_v5_gn_6_52200, Lsat_1_v5_gn_6_71300, Lsat_1_v5_gn_7_34600, Lsat_1_v5_gn_7_62281, Lsat_1_v5_gn_9_111181,
Lsat_1_v5_gn_9_13960, Lsat_1_v5_gn_9_56521
